Cobalamine/B12 biosynthesis in Selenomonas ruminantium sub lactilytica TAM6421

Genome GCF_000284095.1 (Negativicutes); 18 of 24 orthologous groups present.

- CysG, Uroporphyrinogen-III C-methyltransferase (COG0007; EC 2.1.1.107): SELR_RS12085 (WP_014425511.1, 502 aa)
  uroporphyrinogen III + 2 S-adenosyl-L-methionine = precorrin-2 + 2 S-adenosyl-L-homocysteine + H(+)
- CobF, Precorrin-2 methylase (COG2243; EC 2.1.1.130): SELR_RS08650 (WP_014424845.1, 233 aa)
  precorrin-2 + S-adenosyl-L-methionine = precorrin-3A + S-adenosyl-L-homocysteine + H(+)
- CobJ, Precorrin-3B methylase (COG1010; EC 2.1.1.131): SELR_RS04545 (WP_014424026.1, 251 aa)
  precorrin-3B + S-adenosyl-L-methionine = precorrin-4 + S-adenosyl-L-homocysteine + 3 H(+)
- CobM, Precorrin-4 methylase (COG2875; EC 2.1.1.133;EC 2.1.1.271): SELR_RS04535 (WP_014424024.1, 251 aa)
  precorrin-4 + S-adenosyl-L-methionine = precorrin-5 + S-adenosyl-L-homocysteine; Co-precorrin-4 + S-adenosyl-L-methionine = Co-precorrin-5A + S-adenosyl-L-homocysteine + H(+)
- CobK, Precorrin-6x reductase (COG2099; EC 1.3.1.54): SELR_RS04550 (WP_014424027.1, 257 aa)
  precorrin-6B + NADP(+) = precorrin-6A + NADPH + 2 H(+)
- CobL, Precorrin-6B methylase 1 (COG2241; EC 2.1.1.132): SELR_RS08850 (WP_041914702.1, 210 aa)
  precorrin-6B + 2 S-adenosyl-L-methionine = precorrin-8X + 2 S-adenosyl-L-homocysteine + CO2 + 3 H(+)
- CobL, Precorrin-6B methylase 2 (COG2242; EC 2.1.1.132): SELR_RS04530 (WP_014424023.1, 192 aa)
  precorrin-6B + 2 S-adenosyl-L-methionine = precorrin-8X + 2 S-adenosyl-L-homocysteine + CO2 + 3 H(+)
- CobH, Precorrin-8X methylmutase CbiC/CobH (COG2082; EC 5.4.99.61): SELR_RS04770 (WP_014424069.1, 211 aa)
  precorrin-8X + 3 H(+) = hydrogenobyrinate
- CobB, Cobyrinic acid a,c-diamide synthase (COG1797; EC 6.3.5.9;EC6.3.5.11): SELR_RS10515 (WP_014425208.1, 465 aa)
  hydrogenobyrinate + 2 L-glutamine + 2 ATP + 2 H2O = hydrogenobyrinate a,c-diamide + 2 L-glutamate + 2 ADP + 2 phosphate + 2 H(+); cob(II)yrinate + 2 L-glutamine + 2 ATP + 2 H2O = cob(II)yrinate a,c diamide + 2 L-glutamate + 2 ADP + 2 phosphate + 2 H(+)
- BtuR, ATP:corrinoid adenosyltransferase (COG2109; EC 2.5.1.17): SELR_RS07385 (WP_014424590.1, 190 aa), SELR_RS08605 (WP_014424836.1, 178 aa)
  (1) 2 cob(II)alamin + reduced [electron-transfer flavoprotein] + 2 ATP = 2 adenosylcob(III)alamin + 2 triphosphate + oxidized [electron-transfer flavoprotein] + 3 H(+). (2) 2 cob(II)yrinate a,c diamide + reduced [electron-transfer flavoprotein] + 2 ATP = 2 adenosylcob(III)yrinate a,c-diamide + 2 triphosphate + oxidized [electron-transfer flavoprotein] + 3 H(+)
- CobQ, Cobyric acid synthase (COG1492; EC 6.3.5.10): SELR_RS04780 (WP_014424071.1, 513 aa)
  adenosylcob(III)yrinate a,c-diamide + 4 L-glutamine + 4 ATP + 4 H2O = adenosylcob(III)yrate + 4 L-glutamate + 4 ADP + 4 phosphate + 4 H(+)
- CbiB, Cobalamin biosynthesis protein CobD/CbiB (COG1270; EC 6.3.1.10): SELR_RS04785 (WP_014424072.1, 313 aa)
  (1) (R)-1-aminopropan-2-yl phosphate + adenosylcob(III)yrate + ATP = adenosylcob(III)inamide phosphate + ADP + phosphate + H(+). (2) (R)-1-aminopropan-2-ol + adenosylcob(III)yrate + ATP = adenosylcob(III)inamide + ADP + phosphate + H(+)
- CobU, Adenosyl cobinamide kinase/adenosyl cobinamide phosphate guanylyltransferase (COG2087; EC 2.7.7.62;EC 2.7.1.156): SELR_RS04775 (WP_014424070.1, 196 aa)
  adenosylcob(III)inamide phosphate + GTP + H(+) = adenosylcob(III)inamide-GDP + diphosphate; (1) adenosylcob(III)inamide + GTP = adenosylcob(III)inamide phosphate + GDP + H(+). (2) adenosylcob(III)inamide + ATP = adenosylcob(III)inamide phosphate + ADP + H(+)
- CobS, Cobalamin synthase CobS (adenosylcobinamide-GDP ribazoletransferase) (COG0368; EC 2.7.8.26): SELR_RS04790 (WP_014424073.1, 255 aa), SELR_RS06280 (WP_014424373.1, 251 aa)
  (1) alpha-ribazole + adenosylcob(III)inamide-GDP = adenosylcob(III)alamin + GMP + H(+). (2) alpha-ribazole 5'-phosphate + adenosylcob(III)inamide-GDP = adenosylcob(III)alamin 5'-phosphate + GMP + H(+)
- CbiK, Cobalamin biosynthesis protein CbiK, Co2+ chelatase (COG4822; EC 4.99.1.3): SELR_RS04625 (WP_014424042.1, 258 aa), SELR_RS08655 (WP_014424846.1, 330 aa)
  (1) Co-sirohydrochlorin + 2 H(+) = sirohydrochlorin + Co(2+). (2) Co-precorrin-2 + 3 H(+) = precorrin-2 + Co(2+)
- CbiG, Cobalt-precorrin 5A hydrolase (COG2073; EC 3.7.1.12): SELR_RS04540 (WP_014424025.1, 370 aa)
  Co-precorrin-5A + H2O = Co-precorrin-5B + acetaldehyde + H(+)
- CbiD, Cobalt-precorrin-5B methyltransferase (COG1903; EC 2.1.1.195): SELR_RS08865 (WP_014424887.1, 367 aa)
  Co-precorrin-5B + S-adenosyl-L-methionine = Co-precorrin-6A + S-adenosyl-L-homocysteine
- CobT, NaMN:DMB phosphoribosyltransferase (COG2038; EC 2.4.2.21): SELR_RS01640 (WP_014423460.1, 639 aa), SELR_RS06275 (WP_014424372.1, 338 aa)
  5,6-dimethylbenzimidazole + nicotinate beta-D-ribonucleotide = alpha-ribazole 5'-phosphate + nicotinate + H(+)
Not found in this genome: CobN (COG1429), CobT2 (COG4547), PduO (COG2096), CobY (COG2266), SirB (COG2138), CbiZ (COG1865)
